One subsystem of 2572088.3 (emmamglass/ProbioticsAndWomensHealth), a genome-scale metabolic model of Candidatus Nanosynbacter featherlites: 6 reactions and 8 genes.
The model file names no subsystems; reactions are grouped by the subsystem or pathway that their identifiers have in BiGG, VMH, KEGG or MetaCyc, so a group may be only a fragment of its pathway.
Identifiers like sox:TM7x_00175 are KEGG genes, often of other species, which seem to stand in for this genome's matching genes.

1. Udp-N-Acetylmuramoyl-L-Alanyl-D-Glutamyl-L-Lysine:Alanyl-D-Alanine Ligase (Adp-Forming), EC 6.3.2.10
   UDP-N-acetylmuramoyl-L-alanyl-D-glutamyl-L-lysine + ATP + Ala-Ala <-> UDP-N-acetylmuramoyl-L-alanyl-D-glutamyl-L-lysyl-D-alanyl-D-alanine + ADP + Phosphate + H+  (cytosol)
   Genes: sox:TM7x_00175 or thu:AC731_011185 or sox:TM7x_02645

2. Undecaprenyl-diphosphate phosphohydrolase, EC 3.6.1.27
   Bactoprenyl diphosphate + H2O -> Undecaprenylphosphate + Phosphate + 2 H+  (cytosol)
   Genes: sox:TM7x_00995 or ceu:A7L45_03260

3. Udpmurac(Oyl-L-Ala-D-Gamma-Glu-L-Lys-D-Ala-D-Ala):Undecaprenyl-Phosphate Phospho-N-Acetylmuramoyl-Pentapeptide-Transferase, EC 2.7.8.13
   UDPMurAc(oyl-L-Ala-D-gamma-Glu-L-Lys-D-Ala-D-Ala) + Undecaprenylphosphate <-> MurAc(oyl-L-Ala-D-gamma-Glu-L-Lys-D-Ala-D-Ala)-diphospho- undecaprenol + UMP  (cytosol)
   Genes: sox:TM7x_01200

4. Udp-N-Acetylmuramoyl-L-Alanyl-Gamma-D-Glutamyl-Meso-2,6-Diaminopimeloyl-D-Alanyl-D-Alanine:Undecaprenyl-Phosphate Phospho-N-Acetylmuramoyl-Pentapeptide-Transferase, EC 2.7.8.13
   Undecaprenylphosphate + UDP-N-acetylmuramoyl-L-alanyl-D-glutamyl-6-carboxy-L-lysyl-D-alanyl- D-alanine <-> Undecaprenyl-diphospho-N-acetylmuramoyl-L-alanyl-D-glutamyl-meso-2-6-diaminopimeloyl-D-alanyl-D-alanine + UMP  (cytosol)
   Genes: sox:TM7x_01200

5. Udp-N-Acetyl-D-Glucosamine:Undecaprenyl-Diphospho-N-Acetylmuramoyl-L-Alanyl-Gamma-D-Glutamyl-Meso-2,6-Diaminopimeloyl-D-Alanyl-D-Alanine 4-Beta-N-Acetylglucosaminlytransferase, EC 2.4.1.227
   UDP-N-acetylglucosamine + Undecaprenyl-diphospho-N-acetylmuramoyl-L-alanyl-D-glutamyl-meso-2-6-diaminopimeloyl-D-alanyl-D-alanine <-> Undecaprenyl-diphospho-N-acetylmuramoyl--N-acetylglucosamine-L-ala-D-glu-meso-2-6-diaminopimeloyl-D-ala-D-ala + UDP  (cytosol)
   Genes: lxy:O159_16300 or sox:TM7x_01210

6. Udp-N-Acetyl-D-Glucosamine:N-Acetyl-Alpha-D-Muramyl(Oyl-L-Ala-Gamma-D-Glu-L-Lys-D-Ala-D-Ala)-Diphosphoundecaprenol 4-Beta-N-Acetylglucosaminlytransferase, EC 2.4.1.227
   UDP-N-acetylglucosamine + MurAc(oyl-L-Ala-D-gamma-Glu-L-Lys-D-Ala-D-Ala)-diphospho- undecaprenol <-> Undecaprenyl-diphospho-N-acetylmuramoyl-(N-acetylglucosamine)-L-alanyl-gamma-D-glutamyl-L-lysyl-D-alanyl-D-alanine + UDP  (cytosol)
   Genes: lxy:O159_16300 or sox:TM7x_01210

Subsystem: Peptidoglycan biosynthesis